Tyrosine metabolism in Frisingicoccus caecimuris DSM 28559
Subsystem of AGORA2 Frisingicoccus caecimuris DSM 28559, a genome-scale metabolic model of Frisingicoccus caecimuris DSM 28559, version 2.01. It holds 3 reactions and 5 genes.

1. prephenate dehydrogenase, EC 1.3.1.12
   NAD+ + Prephenate -> 3-(4-hydroxyphenyl)pyruvate + CO2 + NADH  (cytosol)
   Genes: Frisingicoccus_caecimuris_DSM_28559__.RAST.CDS.278

2. Tyrosine Transaminase, EC 2.6.1.1, 2.6.1.5, 2.6.1.57, 2.6.1.9
   2-Oxoglutarate + L-tyrosine <-> 3-(4-hydroxyphenyl)pyruvate + L-glutamate  (cytosol)
   Genes: (Frisingicoccus_caecimuris_DSM_28559__.RAST.CDS.1089 or Frisingicoccus_caecimuris_DSM_28559__.RAST.CDS.1140 or Frisingicoccus_caecimuris_DSM_28559__.RAST.CDS.2142) or Frisingicoccus_caecimuris_DSM_28559__.RAST.CDS.2142 or (unknown gene and Frisingicoccus_caecimuris_DSM_28559__.RAST.CDS.2143)

3. PrephenateNADP+ oxidoreductase(decarboxylating), EC 1.3.1.13
   NADP+ + Prephenate -> 3-(4-hydroxyphenyl)pyruvate + CO2 + NADPH  (cytosol)
   Genes: Frisingicoccus_caecimuris_DSM_28559__.RAST.CDS.278

Genes: Frisingicoccus_caecimuris_DSM_28559__.RAST.CDS.278, Frisingicoccus_caecimuris_DSM_28559__.RAST.CDS.1089, Frisingicoccus_caecimuris_DSM_28559__.RAST.CDS.1140, Frisingicoccus_caecimuris_DSM_28559__.RAST.CDS.2142, Frisingicoccus_caecimuris_DSM_28559__.RAST.CDS.2143